Organism: Rosa chinensis
Source: RchinensisCyc enzyme list, placed on PMN pathways by enzyme name (computationally predicted pathway/genome database)

Reactions in order:
1. lauroyl-CoA + H2O => H+ + laurate + coenzyme A (EC 3.1.2.2)
   no enzyme is linked to this step in the database
2. laurate + NADPH + dioxygen + H+ => 7-hydroxylaurate + NADP+ + H2O (EC 1.14.13.206)
   enzyme: laurate 7-monooxygenase, encoded by RcHm_v2.0_Chr1g0359891, RcHm_v2.0_Chr1g0359911, RcHm_v2.0_Chr1g0359921, RcHm_v2.0_Chr1g0359941
3. coenzyme A + 7-hydroxylaurate + ATP => 7-hydroxylauroyl-CoA + diphosphate + AMP (EC 6.2.1.3)
   no enzyme is linked to this step in the database
4. 7-hydroxylauroyl-CoA + 3 malonyl-CoA + 2 H+ => 2-(8-hydroxy-2-oxotridecyl)-6-oxopyran-4-olate + 3 CO2 + 4 coenzyme A
   enzyme: tetraketide alpha-pyrone synthase, encoded by RcHm_v2.0_Chr6g0245621, RcHm_v2.0_Chr1g0346291
5. 2-(8-hydroxy-2-oxotridecyl)-6-oxopyran-4-olate + NADPH + H+ => 2-(2,8-dihydroxytridecyl)-6-oxopyran-4-olate + NADP+ (EC 1.1.1)
   enzyme: tetraketide alpha-pyrone reductase, encoded by RcHm_v2.0_Chr6g0281711, RcHm_v2.0_Chr4g0435251
6. 7-hydroxylauroyl-CoA + 2 NADPH + 2 H+ => dodecane-1,7-diol + coenzyme A + 2 NADP+ (EC 1.2.1.84)
   no enzyme is linked to this step in the database
   follows step 3
7. stearoyl-CoA + H2O => H+ + stearate + coenzyme A (EC 3.1.2.2)
   no enzyme is linked to this step in the database
8. stearate + dioxygen + a reduced [NADPH-hemoprotein reductase] => 18-hydroxystearate + an oxidized [NADPH-hemoprotein reductase] + H2O (EC 1.14.14.80)
   no enzyme is linked to this step in the database
9. 18-hydroxystearate + coenzyme A + ATP => 18-hydroxystearoyl-CoA + diphosphate + AMP (EC 6.2.1.3)
   no enzyme is linked to this step in the database
10. 18-hydroxystearoyl-CoA + 2 NADPH + 2 H+ => 1,18-octadecane-diol + coenzyme A + 2 NADP+ (EC 1.2.1.84)
   no enzyme is linked to this step in the database
11. oleoyl-CoA + H2O => H+ + oleate + coenzyme A (EC 3.1.2.2)
   no enzyme is linked to this step in the database
12. oleate + dioxygen + a reduced [NADPH-hemoprotein reductase] => 18-hydroxyoleate + an oxidized [NADPH-hemoprotein reductase] + H2O (EC 1.14.14.80)
   no enzyme is linked to this step in the database
13. 18-hydroxyoleate + coenzyme A + ATP => 18-hydroxyoleoyl-CoA + diphosphate + AMP (EC 6.2.1.3)
   no enzyme is linked to this step in the database
14. 18-hydroxyoleoyl-CoA + 2 NADPH + 2 H+ => (9Z)-octadec-9-ene-1,18-diol + coenzyme A + 2 NADP+ (EC 1.2.1.84)
   no enzyme is linked to this step in the database
15. palmitoyl-CoA + H2O => H+ + palmitate + coenzyme A (EC 3.1.2.2)
   enzyme: palmitoyl-CoA thioesterase, encoded by RcHm_v2.0_Chr2g0084961, RcHm_v2.0_Chr7g0231591, RcHm_v2.0_Chr1g0355121, RcHm_v2.0_Chr6g0282011, RcHm_v2.0_Chr6g0282021
16. palmitate + dioxygen + a reduced [NADPH-hemoprotein reductase] => 16-hydroxypalmitate + an oxidized [NADPH-hemoprotein reductase] + H2O (EC 1.14.14.80)
   no enzyme is linked to this step in the database
17. 16-hydroxypalmitate + coenzyme A + ATP => 16-hydroxypalmitoyl-CoA + diphosphate + AMP (EC 6.2.1.3)
   no enzyme is linked to this step in the database
18. 16-hydroxypalmitoyl-CoA + 2 NADPH + 2 H+ => 1,16-hexadecane-diol + coenzyme A + 2 NADP+ (EC 1.2.1.84)
   no enzyme is linked to this step in the database

Genes (13): RcHm_v2.0_Chr1g0359891, RcHm_v2.0_Chr1g0359911, RcHm_v2.0_Chr1g0359921, RcHm_v2.0_Chr1g0359941, RcHm_v2.0_Chr6g0245621, RcHm_v2.0_Chr1g0346291, RcHm_v2.0_Chr6g0281711, RcHm_v2.0_Chr4g0435251, RcHm_v2.0_Chr2g0084961, RcHm_v2.0_Chr7g0231591, RcHm_v2.0_Chr1g0355121, RcHm_v2.0_Chr6g0282011, RcHm_v2.0_Chr6g0282021

Pathway name: sporopollenin precursors biosynthesis

Identifier: PWY-6733
Synonyms: sporopollenin monomer biosynthesis
Pathway class: Metabolic Clusters; Plant Cell Structures
Evidence in the reference record: experimental
References: PMID 21193572

Summary (from the reference record of this pathway):
Sporopollenin is a complex polymer that constitutes the outer (exine) layer of spores and pollen wall. The sporopollenin polymer confers on the exine physical strength, chemical inertness and elasticity. The chemical composition of sporopollenin remains poorly characterized due to its extreme resistance to chemical and biological degradations. However limited data indicates the presence of aliphatic polyhydroxy compounds and phenolic hydroxyl groups [PMID 14713155]. Several genes and their encoded enzymes involved in sporopollenin biosynthesis have been identified in the recent years [PMID 21193572, 19700560, 21193570, 17496121, 19218397]. The genetic and biochemical data further suggest that sporopollenin components include hydroxylated fatty acids and their derived tetraketide α-pyrones. The sporopollenin components are presumably coupled with ester and ether linkages. Nonetheless, the exact chemical nature of the sporopollenin polymer and its components still remains to be elucidated. For example, although in vitro enzyme characterization supports the presence of tetraketide α-pyrones but their occurrence in Arabidopsis has not been reported. CYP704B1, CYP703A2, ACOS5, PKSA, PKSB, TKPR1 and TKPR2 are tightly co-expressed.
